Urea degradation in Nonomuraea muscovyensis

Class: Nitrogen metabolism. Proteins placed by automatic annotation (unreviewed entries).

Sub-pathway: CO(2) and NH(3) from urea (urease route)
Step 1 of 1: urease (EC 3.5.1.5). Genes: ureB (FHU36_001026, A0A7X0BX30), ureC (FHU36_001027, A0A7X0BXM0), ureA (FHU36_001025, A0A7X0BZS4), FHU36_003710 (A0A7X0EZW8), ureC (FHU36_003711, A0A7X0EZY2)
  urea + 2 H2O + H(+) = hydrogencarbonate + 2 NH4(+) [RHEA:20557]
